Neuroactive ligand signaling - Odocoileus virginianus (white-tailed deer)
KEGG pathway ovr04082
Organism: Odocoileus virginianus (white-tailed deer) (Eukaryotes > Animals > Mammals > Artiodactyla)
Genes are placed on KEGG's reference pathway by orthology. The organism may not use every step.
Class: Environmental Information Processing > Signaling molecules and interaction

Interactions and regulation (reference wiring, genes placed by orthology)
  Key: -> activation, -| inhibition, => induced expression, =| repressed expression, --- binding, -+- dissociation, ..> indirect effect, -/- lost interaction, ... state change.
  L-Glutamate is linked to GRM1/GRM5, GRM2 group (GRM2, GRM3, GRM4, GRM6, GRM7, GRM8), GRIN3A group (GRIN3A, GRIN3B, GRIN1, GRIN2A, GRIN2B, GRIN2C, GRIN2D), GRIA1 group (GRIA1, GRIA2, GRIA3, GRIA4), GRIK1 group (GRIK1, GRIK2, GRIK3, GRIK4, GRIK5) and SLC1A1 group (SLC1A1, SLC1A2, SLC1A3, SLC1A6, SLC1A7) (relation type not given)
  GRM1/GRM5 -> 110145442 [GNAQ]; GNAS/110145035 [GNAS]
  110145442 [GNAQ] -> PLCB2 group (PLCB2, PLCB1, PLCB3, PLCB4)
  PLCB2 group is linked to PRKCA/PRKCB/PRKCG via Diacylglycerol
  GNAS/110145035 [GNAS] -> ADCY1 group (ADCY1, ADCY2, ADCY3, ADCY5, ADCY6, ADCY7, ADCY8, ADCY9, ADCY4)
  ADCY1 group is linked to PRKACB/PRKACA via 3',5'-Cyclic AMP
  GRM2 group -> GNB5 group (GNB5, GNAI1, GNAI2, GNAO1, GNB1, GNB2, GNG3, GNG4, GNG5, GNG7, GNG10, GNG11, GNGT1, GNGT2, GNG13, GNG12, GNG8, 110146286 [GNG5])
  GNB5 group -| ADCY2 group (ADCY1, ADCY2, ADCY3, ADCY5, ADCY6, ADCY7, ADCY8, ADCY9, ADCY4, GABRR1, GABRR2, GABRR3)
  Calcium cation/Sodium cation is linked to GRIN3A group (relation type not given)
  Sodium cation is linked to GRIA1 group (relation type not given)
  L-Adrenaline/L-Noradrenaline is linked to ADRA1D/ADRA1B/ADRA1A, ADRB1/ADRB2, ADRA2A/ADRA2B/ADRA2C and SLC6A2 (relation type not given)
  ADRA1D/ADRA1B/ADRA1A -> GNA11/110145442 [GNAQ]
  GNA11/110145442 [GNAQ] -> PLCB2 group
  ADRA2A/ADRA2B/ADRA2C -> GNB5 group
  GNB5 group -| ADCY1 group
  ADRB1/ADRB2 -> GNAS/110145035 [GNAS]
  L-Adrenaline/L-Noradrenaline is linked to SLC18A2/SLC18A1 (relation type not given)
  Sodium cation/Calcium cation is linked to GRIK1 group (relation type not given)
  L-Glutamate is linked to SLC17A6/SLC17A7/SLC17A8 (relation type not given)
  Histamine is linked to HRH1, HRH2 and HRH3 (relation type not given)
  HRH3 -> GNB5 group
  HRH2 -> GNAS/110145035 [GNAS]
  HRH1 -> GNA11/110145442 [GNAQ]
  Histamine is linked to SLC18A2/SLC18A1 (relation type not given)
  4-Aminobutanoate is linked to GABBR1, GABRR1 group (GABRR1, GABRR2, GABRR3, GABRA2, GABRA1, GABRA6, GABRA3, GABRA4, GABRA5, GABRB3, GABRB1, GABRB2, GABRD, GABRE, GABRG1, GABRG3, GABRG2, GABRP, GABRQ) and SLC6A1 group (SLC6A1, SLC6A11, SLC6A12, SLC6A13) (relation type not given)
  GABBR1 -> GNB5 group
  Glycine is linked to GLRA1/GLRB/GLRA3 and SLC6A5/SLC6A9 (relation type not given)
  Cl- is linked to GLRA1/GLRB/GLRA3 (relation type not given)
  4-Aminobutanoate is linked to SLC32A1 (relation type not given)
  ATP/ADP/UTP is linked to P2RY1 group (P2RY1, P2RY2, P2RY4, P2RY11) (relation type not given)
  P2RY1 group -> GNA11/110145442 [GNAQ]
  ATP is linked to P2RY11 (relation type not given)
  P2RY11 -> GNAS/110145035 [GNAS]
  Acetylcholine is linked to CHRM1/CHRM3/CHRM5, CHRM2/CHRM4 and CHRNA3 group (CHRNA3, CHRNA4, CHRNB2, CHRNB4, CHRNA6, 110143088 [CHRNA7]) (relation type not given)
  CHRM2/CHRM4 -> GNB5 group
  CHRM1/CHRM3/CHRM5 -> GNA11/110145442 [GNAQ]
  Glycine is linked to SLC32A1 (relation type not given)
  ADP/UDP-glucose is linked to P2RY13/P2RY12 (relation type not given)
  P2RY13/P2RY12 -> GNB5 group
  ATP is linked to P2RX2 group (P2RX2, P2RX3, P2RX4, P2RX5, P2RX6) (relation type not given)
  ATP is linked to ADORA1 (relation type not given)
  ADORA1 -> GNAS/110145035 [GNAS]
  Adenosine is linked to ADORA2A/ADORA2B (relation type not given)
  ADORA2A/ADORA2B -> GNB5 group
  Sodium cation/Calcium cation is linked to P2RX2 group (relation type not given)
  Sodium cation/Calcium cation is linked to CHRNA3 group (relation type not given)
  POMC -> MC3R/MC4R
  MC3R/MC4R -> GNAS/110145035 [GNAS]
  Dopamine is linked to DRD1, DRD5, DRD2/DRD4 and SLC6A3 (relation type not given)
  DRD1 -> 110145442 [GNAQ]
  DRD2/DRD4 -> GNB5 group
  GNB5 group -| ADCY5
  DRD5 -> GNAL/GNAS/110145035 [GNAS]
  GNAL/GNAS/110145035 [GNAS] -> ADCY5
  ADCY5 is linked to PRKACB/PRKACA via 3',5'-Cyclic AMP
  Dopamine is linked to SLC18A2/SLC18A1 (relation type not given)
  AGRP -| MC3R/MC4R
  POMC -> OGFR group (OGFR, OGFRL1, OPRD1, OPRK1, OPRL1, OPRM1)
  OGFR group -> GNB5 group
  PDYN -> OGFR group
  TAC4/TAC1 -> TACR1
  TACR1 -> GNA11/110145442 [GNAQ]
  Serotonin is linked to HTR2C/HTR2A, HTR4/HTR6/HTR7, HTR1D group (HTR1D, HTR1E, HTR1A, HTR1B, HTR1F, HTR5A, 110130832 [HTR5]), HTR3B/110128915 [HTR3] and SLC6A4 (relation type not given)
  HTR1D group -> GNB5 group
  HTR4/HTR6/HTR7 -> GNAS/110145035 [GNAS]
  HTR2C/HTR2A -> GNA11/110145442 [GNAQ]
  TAC1 -> TACR2
  TACR2 -> GNA11/110145442 [GNAQ]
  TAC3 -> TACR3
  TACR3 -> GNA11/110145442 [GNAQ]
  Sodium cation is linked to HTR3B/110128915 [HTR3] (relation type not given)
  Serotonin is linked to SLC18A2/SLC18A1 (relation type not given)

Genes
  ACHE (110126387): acetylcholinesterase [K01049; EC 3.1.1.7]
  PRKCA (110126191): classical protein kinase C alpha type [K02677; EC 2.7.11.13]
  CHRM1 (110140909): muscarinic acetylcholine receptor M1 [K04129]
  CHRM2 (110132206): muscarinic acetylcholine receptor M2 [K04130]
  CHRM3 (110140871): muscarinic acetylcholine receptor M3 [K04131]
  CHRM4 (110130075): muscarinic acetylcholine receptor M4 [K04132]
  CHRM5 (110151123): muscarinic acetylcholine receptor M5 [K04133]
  ADRA1A (110122279): adrenergic receptor alpha-1A [K04135]
  ADRA1B (110143651): adrenergic receptor alpha-1B [K04136]
  ADRA1D (110127049): adrenergic receptor alpha-1D [K04137]
  ADRA2A (110145222): adrenergic receptor alpha-2A [K04138]
  ADRA2B (110135407): adrenergic receptor alpha-2B [K04139]
  ADRA2C (139033423): adrenergic receptor alpha-2C [K04140]
  ADRB1 (110130442): adrenergic receptor beta-1 [K04141]
  ADRB2 (110143953): adrenergic receptor beta-2 [K04142]
  DRD1 (110152599): dopamine receptor D1 [K04144]
  DRD2 (110149473): dopamine receptor D2 [K04145]
  DRD4 (110149587): dopamine receptor D4 [K04147]
  HRH1 (110124173): histamine receptor H1 [K04149]
  HRH2 (110122816): histamine receptor H2 [K04150]
  HRH3 (110142080): histamine receptor H3 [K04151]
  HTR1D (110125497): 5-hydroxytryptamine receptor 1 [K04153]
  HTR1E (110128376): 5-hydroxytryptamine receptor 1 [K04153]
  HTR1A (110130096): 5-hydroxytryptamine receptor 1 [K04153]
  HTR1B (110130826): 5-hydroxytryptamine receptor 1 [K04153]
  HTR1F (110135487): 5-hydroxytryptamine receptor 1 [K04153]
  HTR2C (110128820): 5-hydroxytryptamine receptor 2 [K04157]
  HTR2A (110141752): 5-hydroxytryptamine receptor 2 [K04157]
  HTR4 (110139815): 5-hydroxytryptamine receptor 4 [K04160]
  110130832: 5-hydroxytryptamine receptor 5 [K04161]
  HTR5A (110141762): 5-hydroxytryptamine receptor 5 [K04161]
  HTR6 (110140668): 5-hydroxytryptamine receptor 6 [K04162]
  HTR7 (110126506): 5-hydroxytryptamine receptor 7 [K04163]
  MC3R (110145012): melanocortin 3 receptor [K04201]
  MC4R (110142105): melanocortin 4 receptor [K04202]
  OPRD1 (110121947): delta-type opioid receptor [K04213]
  OPRK1 (110151267): kappa-type opioid receptor [K04214]
  OPRM1 (110127452): mu-type opioid receptor [K04215]
  OPRL1 (110125982): nociceptin receptor [K04216]
  TACR1 (110139104): tachykinin receptor 1 [K04222]
  TACR2 (110150741): tachykinin receptor 2 [K04223]
  TACR3 (110144404): tachykinin receptor 3 [K04224]
  ADORA1 (110137635): adenosine receptor A1 [K04265]
  ADORA2A (110146491): adenosine receptor A2a [K04266]
  ADORA2B (110138942): adenosine receptor A2b [K04267]
  P2RY2 (110143187): P2Y purinoceptor 2 [K04269]
  P2RY1 (110125657): P2Y purinoceptor 1 [K04270]
  P2RY4 (110130747): P2Y purinoceptor 4 [K04271]
  P2RY12 (110132933): P2Y purinoceptor 12 [K04298]
  PRKACB (110135917): protein kinase A [K04345; EC 2.7.11.11]
  PRKACA (110152813): protein kinase A [K04345; EC 2.7.11.11]
  GNG12 (110138823): guanine nucleotide-binding protein G(I)/G(S)/G(O) subunit gamma-12 [K04347]
  GNAO1 (110136824): guanine nucleotide-binding protein G(o) subunit alpha [K04534]
  GNB1 (110125018): guanine nucleotide-binding protein G(I)/G(S)/G(T) subunit beta-1 [K04536]
  GNB2 (110126307): guanine nucleotide-binding protein G(I)/G(S)/G(T) subunit beta-2 [K04537]
  GNB5 (110152944): guanine nucleotide-binding protein subunit beta-5 [K04539]
  GNG3 (110140895): guanine nucleotide-binding protein G(I)/G(S)/G(O) subunit gamma-3 [K04540]
  GNG4 (110124137): guanine nucleotide-binding protein G(I)/G(S)/G(O) subunit gamma-4 [K04541]
  GNG5 (110135925): guanine nucleotide-binding protein G(I)/G(S)/G(O) subunit gamma-5 [K04542]
  110146286: guanine nucleotide-binding protein G(I)/G(S)/G(O) subunit gamma-5 [K04542]
  GNG7 (110138379): guanine nucleotide-binding protein G(I)/G(S)/G(O) subunit gamma-7 [K04543]
  GNG8 (110139875): guanine nucleotide-binding protein G(I)/G(S)/G(O) subunit gamma-8 [K04544]
  GNG10 (110138535): guanine nucleotide-binding protein G(I)/G(S)/G(O) subunit gamma-10 [K04545]
  GNG11 (110150714): guanine nucleotide-binding protein G(I)/G(S)/G(O) subunit gamma-11 [K04546]
  GNG13 (110132892): guanine nucleotide-binding protein G(I)/G(S)/G(O) subunit gamma-13 [K04547]
  GNGT1 (110150724): guanine nucleotide-binding protein G(T) subunit gamma-T1 [K04548]
  GNGT2 (110123367): guanine nucleotide-binding protein G(I)/G(S)/G(O) subunit gamma-T2 [K04549]
  GRM1 (110140164): metabotropic glutamate receptor 1 [K04603]
  GRM5 (110129016): metabotropic glutamate receptor 5 [K04604]
  GRM2 (110126426): metabotropic glutamate receptor 2 [K04605]
  GRM3 (110143455): metabotropic glutamate receptor 3 [K04606]
  GRM4 (110140257): metabotropic glutamate receptor 4 [K04607]
  GRM6 (110126441): metabotropic glutamate receptor 6 [K04608]
  GRM7 (110151429): metabotropic glutamate receptor 7 [K04609]
  GRM8 (110143083): metabotropic glutamate receptor 8 [K04610]
  GABBR1 (110127264): gamma-aminobutyric acid type B receptor [K04615]
  GNAI1 (110130738): guanine nucleotide-binding protein G(i) subunit alpha [K04630]
  GNAI2 (110152227): guanine nucleotide-binding protein G(i) subunit alpha [K04630]
  GNAS (110145034): guanine nucleotide-binding protein G(s) subunit alpha [K04632]
  110145035: guanine nucleotide-binding protein G(s) subunit alpha [K04632]
  GNAL (110150682): guanine nucleotide-binding protein G(olf) subunit alpha [K04633]
  110145442: guanine nucleotide-binding protein G(q) subunit alpha [K04634]
  GNA11 (110138312): guanine nucleotide-binding protein subunit alpha-11 [K04635]
  CHRNA3 (110131337): nicotinic acetylcholine receptor alpha-3 [K04805]
  CHRNA4 (110125971): nicotinic acetylcholine receptor alpha-4 [K04806]
  CHRNA6 (110134062): nicotinic acetylcholine receptor alpha-6 [K04808]
  110143088: nicotinic acetylcholine receptor alpha-7 [K04809]
  CHRNB2 (110133448): nicotinic acetylcholine receptor beta-2 [K04813]
  CHRNB4 (110131331): nicotinic acetylcholine receptor beta-4 [K04815]
  HTR3B (110124273): 5-hydroxytryptamine receptor 3B [K04819]
  110128915: 5-hydroxytryptamine receptor 3E-like isoform X1 [K04819]
  SLC6A1 (110124169): solute carrier family 6 (neurotransmitter transporter, GABA) member 1 [K05034]
  SLC6A2 (110141578): solute carrier family 6 (neurotransmitter transporter, noradrenalin) member 2 [K05035]
  SLC6A3 (110136165): solute carrier family 6 (neurotransmitter transporter, dopamine) member 3 [K05036]
  SLC6A4 (110133084): solute carrier family 6 (neurotransmitter transporter, serotonin) member 4 [K05037]
  SLC6A5 (110136649): solute carrier family 6 (neurotransmitter transporter, glycine) member 5/9 [K05038]
  SLC6A9 (110151350): solute carrier family 6 (neurotransmitter transporter, glycine) member 5/9 [K05038]
  SLC6A11 (110124146): solute carrier family 6 (neurotransmitter transporter, GABA) member 11 [K05044]
  SLC6A12 (110130294): solute carrier family 6 (neurotransmitter transporter, betaine/GABA) member 12 [K05045]
  SLC6A13 (110130293): solute carrier family 6 (neurotransmitter transporter, GABA) member 13 [K05046]
  GABRA2 (110135221): gamma-aminobutyric acid receptor subunit alpha [K05175]
  GABRA1 (110142246): gamma-aminobutyric acid receptor subunit alpha [K05175]
  GABRA6 (110142291): gamma-aminobutyric acid receptor subunit alpha [K05175]
  GABRA3 (110143497): gamma-aminobutyric acid receptor subunit alpha [K05175]
  GABRA4 (110149260): gamma-aminobutyric acid receptor subunit alpha [K05175]
  GABRA5 (110151222): gamma-aminobutyric acid receptor subunit alpha [K05175]
  GABRB3 (110122764): gamma-aminobutyric acid receptor subunit beta [K05181]
  GABRB1 (110128547): gamma-aminobutyric acid receptor subunit beta [K05181]
  GABRB2 (110143673): gamma-aminobutyric acid receptor subunit beta [K05181]
  GABRD (110124982): gamma-aminobutyric acid receptor subunit delta [K05184]
  GABRE (110143487): gamma-aminobutyric acid receptor subunit epsilon [K05185]
  GABRG1 (110135222): gamma-aminobutyric acid receptor subunit gamma [K05186]
  GABRG3 (110139817): gamma-aminobutyric acid receptor subunit gamma [K05186]
  GABRG2 (110142261): gamma-aminobutyric acid receptor subunit gamma [K05186]
  GABRP (110151277): gamma-aminobutyric acid receptor subunit pi [K05189]
  GABRR1 (110127280): gamma-aminobutyric acid receptor subunit rho [K05190]
  GABRR2 (110127290): gamma-aminobutyric acid receptor subunit rho [K05190]
  GABRR3 (110128869): gamma-aminobutyric acid receptor subunit rho [K05190]
  GABRQ (110139158): gamma-aminobutyric acid receptor subunit theta [K05192]
  GLRA1 (110129516): glycine receptor alpha-1 [K05193]
  GLRA3 (110148459): glycine receptor alpha-3 [K05195]
  GLRB (110131301): glycine receptor beta [K05196]
  GRIA1 (110124337): glutamate receptor 1 [K05197]
  GRIA2 (110127815): glutamate receptor 2 [K05198]
  GRIA3 (110124647): glutamate receptor 3 [K05199]
  GRIA4 (110142490): glutamate receptor 4 [K05200]
  GRIK1 (110140283): glutamate receptor, ionotropic kainate 1 [K05201]
  GRIK2 (110143789): glutamate receptor, ionotropic kainate 2 [K05202]
  GRIK3 (110129086): glutamate receptor, ionotropic kainate 3 [K05203]
  GRIK4 (110135988): glutamate receptor, ionotropic kainate 4 [K05204]
  GRIK5 (110123321): glutamate receptor, ionotropic kainate 5 [K05205]
  GRIN1 (110134097): glutamate receptor ionotropic, NMDA 1 [K05208]
  GRIN2A (110145748): glutamate receptor ionotropic, NMDA 2A [K05209]
  GRIN2B (110121552): glutamate receptor ionotropic, NMDA 2B [K05210]
  GRIN2C (110124245): glutamate receptor ionotropic, NMDA 2C [K05211]
  GRIN2D (110134178): glutamate receptor ionotropic, NMDA 2D [K05212]
  GRIN3A (110127422): glutamate receptor ionotropic, NMDA 3A [K05213]
  GRIN3B (110135343): glutamate receptor ionotropic, NMDA 3B [K05214]
  P2RX2 (110145403): P2X purinoceptor 2 [K05216]
  P2RX3 (110150246): P2X purinoceptor 3 [K05217]
  P2RX4 (110130509): P2X purinoceptor 4 [K05218]
  P2RX5 (110129700): P2X purinoceptor 5 [K05219]
  P2RX6 (110143738): P2X purinoceptor 6 [K05221]
  POMC (110122892): proopiomelanocortin [K05228]
  AGRP (110131974): agouti related protein [K05231]
  TAC1 (110140521): tachykinin 1 [K05239]
  TAC3 (110127971): tachykinin 3 [K05240]
  TAC4 (110123353): tachykinin 4 [K05241]
  SLC1A1 (110125814): excitatory amino acid transporter 3 [K05612]
  SLC1A2 (110149690): solute carrier family 1 (glial high affinity glutamate transporter), member 2 [K05613]
  SLC1A3 (110141568): solute carrier family 1 (glial high affinity glutamate transporter), member 3 [K05614]
  SLC1A6 (110142720): solute carrier family 1 (high affinity glutamate/aspartate transporter), member 6 [K05617]
  SLC1A7 (110123488): solute carrier family 1 (glutamate transporter), member 7 [K05618]
  DRD5 (110147279): dopamine receptor D5 [K05840]
  PLCB2 (110124038): phosphatidylinositol phospholipase C, beta [K05858; EC 3.1.4.11]
  PLCB1 (110140950): phosphatidylinositol phospholipase C, beta [K05858; EC 3.1.4.11]
  PLCB3 (110143609): phosphatidylinositol phospholipase C, beta [K05858; EC 3.1.4.11]
  PLCB4 (110145719): phosphatidylinositol phospholipase C, beta [K05858; EC 3.1.4.11]
  ADCY1 (110151950): adenylate cyclase 1 [K08041; EC 4.6.1.1]
  ADCY2 (110132453): adenylate cyclase 2 [K08042; EC 4.6.1.1]
  ADCY3 (110122844): adenylate cyclase 3 [K08043; EC 4.6.1.1]
  ADCY4 (110129558): adenylate cyclase 4 [K08044; EC 4.6.1.1]
  ADCY5 (110142129): adenylate cyclase 5 [K08045; EC 4.6.1.1]
  ADCY6 (110133181): adenylate cyclase 6 [K08046; EC 4.6.1.1]
  ADCY7 (110150599): adenylate cyclase 7 [K08047; EC 4.6.1.1]
  ADCY8 (110125904): adenylate cyclase 8 [K08048; EC 4.6.1.1]
  ADCY9 (110151852): adenylate cyclase 9 [K08049; EC 4.6.1.1]
  SLC18A2 (110135768): MFS transporter, DHA1 family, solute carrier family 18 (vesicular amine transporter), member A1/2 [K08155]
  SLC18A1 (110136944): MFS transporter, DHA1 family, solute carrier family 18 (vesicular amine transporter), member A1/2 [K08155]
  P2RY11 (110142906): P2Y purinoceptor 11 [K08387]
  P2RY13 (110132936): P2Y purinoceptor 13 [K08388]
  SLC17A6 (110130543): MFS transporter, ACS family, solute carrier family 17 (sodium-dependent inorganic phosphate cotransporter), member 6/7/8 [K12302]
  SLC17A7 (110132348): MFS transporter, ACS family, solute carrier family 17 (sodium-dependent inorganic phosphate cotransporter), member 6/7/8 [K12302]
  SLC17A8 (110143879): MFS transporter, ACS family, solute carrier family 17 (sodium-dependent inorganic phosphate cotransporter), member 6/7/8 [K12302]
  SLC5A7 (110142953): solute carrier family 5 (high affinity choline transporter), member 7 [K14387]
  SLC18A3 (110152501): MFS transporter, DHA1 family, solute carrier family 18 (vesicular acetylcholine transporter), member A3 [K14636]
  SLC32A1 (110147655): solute carrier family 32 (vesicular inhibitory amino acid transporter) [K15015]
  PDYN (110145849): proenkephalin B (prodynorphin) [K15840]
  PRKCB (110128474): classical protein kinase C beta type [K19662; EC 2.7.11.13]
  PRKCG (110145265): classical protein kinase C gamma type [K19663; EC 2.7.11.13]
  OGFR (110134842): opioid growth factor receptor [K27951]
  OGFRL1 (110139326): opioid growth factor receptor [K27951]
